seleno-amino acid detoxification and volatilization II

Organism: Zea mays M162W
Source: MaizeGDB_E2P2_M162W E2P2 pathway table (computationally predicted pathway/genome database)

Identifier: PWY-6935
Synonyms: Se volatilization II; Se-compound volatilization II; selenium compound volatilization II; Se-amino acid detoxification and volatilization II; dimethyl selenide biosynthesis II; seleno-amino acid detoxification and volatilization via DMSeP
Pathway class: Seleno-Amino Acid Detoxification
Linked pathways: L-selenomethionine -> seleno-amino acid detoxification and volatilization I -> seleno-amino acid biosynthesis (plants)
Expected taxonomic range: Viridiplantae
Expected taxonomic range: Viridiplantae
References: PMID 10759525, 15012198, 14748935, 19309459, 19800657, 21628258, 19656903, 12376649, 10889264

Summary (from the reference record of this pathway):
General Background Selenium is an essential micronutrient for animals and humans but has not yet been proven to be an essential micronutrient for land plants [PMID 11683552, 16307305]. There is evidence, however, of Chlamydomonas proteins that contains a selenocysteine residue suggesting that algal species might also require Se0 [PMID 17105189, 12110581]. The health requirement of Se0 for humans and animals can be met by crops and forage plants that contain selenocompounds. Helianthus annuus among the oilseed crops was shown to be a good source for this micronutrient [PMID 15012198]. In addition, there is evidence that certain seleno-compounds, including selenomethionine, have anti-carcinogenic properties [PMID 14748935]. Despite its importance as a micronutrient, higher concentrations of Se0 are toxic to humans, other animals, and plants largely because transporters and enzymes involved in sulfur and sulfo-compound metabolism can often erroneously substitute Se0 for sulfur and can misincorporate seleno-amino acids into proteins [PMID 21913064, 12753978, 16661781]. In general, plants take up both selenate and selenite from soil. A series of reduction steps converts selenate to selenide / hydrogen selenide and this is assimilated into the seleno-amino acids selenocysteine and selenomethionine [PMID 19309459]. In Se accumulator plants, these seleno-amino acids may be modified to create organic seleno-compounds for storage. Seasonal weeds like Silene gallica and Avena sterilis ludoviciana along with perennial weeds like Cirsium arvense employ this strategy and accumulate high amounts of Se0 [PMID 19800657]. Se accumulation can help to protect plants against attacks by prairie dogs, insects, and fungi (see refs in [PMID 21628258]). Other plants, like Arabidopsis thaliana col generate seleno-compounds as well, but rather than storing them, they transform them into less toxic volatile compounds such as dimethyl selenide (DMSe) that can then be released from the plants [PMID 10759525]. This process is also called phytovolatilization [PMID 19656903]. While these strategies directly benefit the plants that employ them, they can also be put to use for the phytoremediation of seleniferous soils that contain dangerously high amounts of Se0. Numerous insights into endogenous seleno-compound metabolism in plants have been gained through efforts to engineer plants that show improved selenium phytoremediation abilities [PMID 15005814, 19800657, 19893365, 17445958, 10759525]. About This Pathway To reduce the risk of misincorporating selenomethionine into proteins, this compound can be methylated to form the non-coding seleno-amino acid Se-methyl-Se-methionine. Some Se hyperaccumulating plants may sequester this compound. Both Se-non-accumulators and accumulators may also further metabolize Se-methyl-Se-methionine to produce the volatile dimethyl selenide. This could occur in at least two manners. Many plants, such as Arabidopsis, may simply break down Se-methyl-Se-methionine in a one-step process that could be based on chemical decomposition or enzyme catalysis [PMID 12376649]. However, as depicted in this pathway, halophytic species likely produce dimethyl selenide through a four-step process that mimics their dimethylsulfoniopropionate (DMSP) biosynthesis pathway. In Brassica juncea the intermediate compound dimethylselenoniopropionate serves as an excellent precursor for dimethyl selenide production [PMID 10759525]. Moreover, there is evidence that Spartina alterniflora produces dimethylselenoniopropionate when grown in the presence of elevated levels of selenate, providing further support for this biosynthetic route in planta. The Spartina enzymes shown to function in DMSP biosynthesis [PMID 10889264] may perform analogous functions in DMSeP production.

Reaction steps:
1. S-adenosyl-L-methionine + L-selenomethionine => S-adenosyl-L-homocysteine + Se-methyl-Se-L-methionine (EC 2.1.1.12; RXN-11062)
   enzyme: methionine S-methyltransferase, encoded by Zm00033ab377350
2. Se-methyl-Se-L-methionine + H+ => dimethylselenopropanoate-amine + CO2 (EC 4.1.1.-; RXN-12731)
   no enzyme is linked to this step in the database
3. dimethylselenopropanoate-amine + dioxygen + H2O => 3-dimethylselenopropionaldehyde + ammonium + hydrogen peroxide (EC 1.4.3.-; RXN-12732)
   no enzyme is linked to this step in the database
4. 3-dimethylselenopropionaldehyde + an oxidized electron carrier + H2O => dimethylselenoniopropanoate + a reduced two electron carrier + H+ (EC 1.2.-.-; RXN-12733)
   no enzyme is linked to this step in the database
5. dimethylselenoniopropanoate => dimethyl selenide + acrylate + H+ (EC 4.4.1.-; RXN-12762)
   no enzyme is linked to this step in the database

Genes (1): Zm00033ab377350
